Fructose and mannose metabolism in Hafnia alvei ERR2221402
Subsystem of AGORA2 Hafnia alvei ERR2221402, a genome-scale metabolic model of Hafnia alvei ERR2221402, version 2.01. It holds 11 reactions and 13 genes.
Reactions are grouped by the subsystem they have in other AGORA2 strains.

- D-Fructose 1-phosphate <-> Dihydroxyacetone phosphate + D-Glyceraldehyde in the cytoplasm. D-Fructose 1-Phosphate D-Glyceraldehyde-3-Phosphate-Lyase (EC 4.1.2.13), encoded by ERR2221402.contigs.RAST.CDS.1095 or ERR2221402.contigs.RAST.CDS.4023. Rhea 30854; KEGG R02568; MetaNetX MNXR99460.
- L-Fuculose 1-phosphate <-> Dihydroxyacetone phosphate + (S)-lactaldehyde in the cytoplasm. L-fuculose 1-phosphate aldolase (EC 4.1.2.17), encoded by ERR2221402.contigs.RAST.CDS.1083. MetaNetX MNXR82812.
- L-Rhamnulose 1-phosphate <-> Dihydroxyacetone phosphate + (S)-lactaldehyde in the cytoplasm. Rhamnulose-1-phosphate aldolase (EC 4.1.2.19), encoded by ERR2221402.contigs.RAST.CDS.3531. MetaNetX MNXR84117.
- L-fucose <-> L-fuculose in the cytoplasm. L-fucose isomerase (EC 5.3.1.25), encoded by ERR2221402.contigs.RAST.CDS.1085. MetaNetX MNXR2192.
- ATP + L-fuculose -> ADP + L-Fuculose 1-phosphate + H+ in the cytoplasm. L-fuculokinase (EC 2.7.1.51), encoded by ERR2221402.contigs.RAST.CDS.1086. MetaNetX MNXR2193.
- D-Mannitol 1-phosphate + NAD+ <-> D-Fructose 6-phosphate + H+ + NADH in the cytoplasm. mannitol-1-phosphate 5-dehydrogenase (EC 1.1.1.17), encoded by ERR2221402.contigs.RAST.CDS.663. MetaNetX MNXR83262.
- D-Mannose 6-phosphate <-> D-Fructose 6-phosphate in the cytoplasm. Mannose-6-Phosphate Isomerase (EC 5.3.1.8), encoded by ERR2221402.contigs.RAST.CDS.1505. KEGG R01819; MetaNetX MNXR101382.
- L-Rhamnose <-> L-Rhamnulose in the cytoplasm. L-rhamnose isomerase (EC 5.3.1.14), encoded by ERR2221402.contigs.RAST.CDS.3532. MetaNetX MNXR4630.
- ATP + L-Rhamnulose -> ADP + H+ + L-Rhamnulose 1-phosphate in the cytoplasm. rhamnulokinase (EC 2.7.1.5), encoded by ERR2221402.contigs.RAST.CDS.3533. MetaNetX MNXR4631.
- D-glucose <-> D-Fructose in the cytoplasm. xylose isomerase (EC 5.3.1.5), encoded by ERR2221402.contigs.RAST.CDS.2693. MetaNetX MNXR93649.
- ATP + D-Fructose -> ADP + D-Fructose 6-phosphate + H+ in the cytoplasm. Hexokinase (D-Fructose:ATP) (EC 2.7.1.1, 2.7.1.4), encoded by ERR2221402.contigs.RAST.CDS.4157 or ERR2221402.contigs.RAST.CDS.3125. KEGG R00867; MetaNetX MNXR100614.